A KEGG organism pathway
Organism: Microbacterium aurantiacum (Prokaryotes > Bacteria > Actinomycetota > Microbacterium)
Projected from a reference pathway through KEGG orthologs, so not all of it need apply to this organism.
Only part of this genome's gene assignments is listed here.

## Genes
  A8L33_11240: DNA ligase (NAD(+)) LigA [K01972; EC 6.5.1.2]
  A8L33_03560: replicative DNA helicase [K02314; EC 5.6.2.3]
  A8L33_10715: DNA primase [K02316; EC 2.7.7.101]
  A8L33_10255: DNA polymerase I [K02335; EC 2.7.7.7]
  A8L33_09235: DNA polymerase III subunit alpha [K02337; EC 2.7.7.7]
  A8L33_03785: DNA polymerase III subunit beta [K02338; EC 2.7.7.7]
  A8L33_10815: DNA polymerase III subunit delta [K02340; EC 2.7.7.7]
  A8L33_13745: DNA polymerase III subunit delta' [K02341; EC 2.7.7.7]
  A8L33_09635: DNA polymerase III subunit epsilon [K02342; EC 2.7.7.7]
  A8L33_12340: DNA polymerase III subunit epsilon [K02342; EC 2.7.7.7]
  A8L33_13875: DNA polymerase III, subunit gamma and tau [K02343; EC 2.7.7.7]
  A8L33_03590: single-stranded DNA-binding protein [K03111]
  A8L33_11155: hypothetical protein [K03111]
  A8L33_14660: ribonuclease HI [K03469; EC 3.1.26.4]
  A8L33_11360: ribonuclease HII [K03470; EC 3.1.26.4]

The pathway described above: DNA replication - Microbacterium aurantiacum
KEGG pathway mcw03030
Class: Genetic Information Processing > Replication and repair
